GMP biosynthesis in Quadrisphaera setariae

Class: Purine metabolism. Proteins placed by automatic annotation (unreviewed entries).

Sub-pathway: GMP from XMP (L-Gln route)
Step 1 of 1: GMP synthase (glutamine-hydrolyzing) (EC 6.3.5.2). Genes: guaA (FMM08_00965, A0A5C8ZK01)
  XMP + L-glutamine + ATP + H2O = GMP + L-glutamate + AMP + diphosphate + 2 H(+) [RHEA:11680]
